"lipid metabolism > exotics (steroids, squalene etc)"
Chlamydomonas reinhardtii, MapMan bin assignment (MapMan 3, JGI v5.5)

Identifier: 11.8
Parent bin: lipid metabolism
Child terms with annotated genes: "lipid metabolism > exotics (steroids, squalene etc) > UDP-glucose:sterol glucosyltransferase" (1); "lipid metabolism > exotics (steroids, squalene etc) > trans-2-enoyl-CoA reductase (NADPH)" (3); "lipid metabolism > exotics (steroids, squalene etc) > 3-beta hydroxysteroid dehydrogenase/isomerase" (4); "lipid metabolism > exotics (steroids, squalene etc) > sphingolipids" (9); "lipid metabolism > exotics (steroids, squalene etc) > phosphatidylcholine-sterol O-acyltransferase" (3); "lipid metabolism > exotics (steroids, squalene etc) > squalene synthase;lipid metabolism (1); "lipid metabolism > exotics (steroids, squalene etc) > sphingolipids;lipid metabolism (2)

Genes assigned to this bin (3):
- CHLRE_06g308100v5 (uncharacterized protein)
- CHLRE_07g324200v5 (uncharacterized protein)
- CHLRE_03g175300v5 (uncharacterized protein)

Further genes annotated to more specific terms (23):
- CHLRE_01g035350v5 (uncharacterized protein)
- CHLRE_02g103500v5 (uncharacterized protein)
- CHLRE_02g106400v5 (uncharacterized protein)
- CHLRE_02g106450v5 (uncharacterized protein)
- CHLRE_03g146507v5 (uncharacterized protein)
- CHLRE_03g155051v5 (uncharacterized protein)
- CHLRE_03g175250v5 (uncharacterized protein)
- CHLRE_04g230144v5 (uncharacterized protein)
- CHLRE_05g236500v5 (uncharacterized protein)
- CHLRE_05g236501v5 (uncharacterized protein)
- CHLRE_07g333450v5 (uncharacterized protein)
- CHLRE_09g400516v5 (uncharacterized protein)
- CHLRE_09g401500v5 (uncharacterized protein)
- CHLRE_09g401551v5 (uncharacterized protein)
- CHLRE_09g409250v5 (uncharacterized protein)
- CHLRE_11g476550v5 (uncharacterized protein)
- CHLRE_12g496650v5 (uncharacterized protein)
- CHLRE_12g518650v5 (uncharacterized protein)
- CHLRE_12g530550v5 (uncharacterized protein)
- CHLRE_12g559555v5 (uncharacterized protein)
- CHLRE_14g615050v5 (uncharacterized protein)
- CHLRE_16g678773v5 (uncharacterized protein)
- CHLRE_17g726400v5 (uncharacterized protein)
